L-tryptophan biosynthesis in Paraglaciecola arctica BSs20135

Class: Amino-acid biosynthesis. Proteins placed by automatic annotation (unreviewed entries).

Sub-pathway: L-tryptophan from chorismate
Step 1 of 5: anthranilate synthase (EC 4.1.3.27). Genes: trpE (GARC_4027, K6XJY6)
  chorismate + L-glutamine = anthranilate + pyruvate + L-glutamate + H(+) [RHEA:21732]
Step 2 of 5: anthranilate phosphoribosyltransferase (EC 2.4.2.18). Genes: trpD (GARC_4029, K6YAK3)
  N-(5-phospho-beta-D-ribosyl)anthranilate + diphosphate = 5-phospho-alpha-D-ribose 1-diphosphate + anthranilate [RHEA:11768]
Step 4 of 5: indole-3-glycerol-phosphate synthase (EC 4.1.1.48); phosphoribosylanthranilate isomerase (EC 5.3.1.24). Genes: trpC (GARC_4030, K6YS39)
  1-(2-carboxyphenylamino)-1-deoxy-D-ribulose 5-phosphate + H(+) = (1S,2R)-1-C-(indol-3-yl)glycerol 3-phosphate + CO2 + H2O [RHEA:23476]
  N-(5-phospho-beta-D-ribosyl)anthranilate = 1-(2-carboxyphenylamino)-1-deoxy-D-ribulose 5-phosphate [RHEA:21540]
Step 5 of 5: tryptophan synthase (EC 4.2.1.20). Genes: trpA (GARC_4032, K6XJZ1), trpB (GARC_4031, K6YW79)
  (1S,2R)-1-C-(indol-3-yl)glycerol 3-phosphate + L-serine = D-glyceraldehyde 3-phosphate + L-tryptophan + H2O [RHEA:10532]
